Organism: Phainopepla nitens. Proteins placed by automatic annotation (unreviewed entries).

Sub-pathway: D-fructose 6-phosphate from N-acetylneuraminate
Step 4 of 5: N-acetylglucosamine-6-phosphate deacetylase (EC 3.5.1.25). Genes: Amdhd2 (PHANIT_R11128, A0A7L1U6I0)
  N-acetyl-D-glucosamine 6-phosphate + H2O = D-glucosamine 6-phosphate + acetate [RHEA:22936]

Pathway: N-acetylneuraminate degradation (amino-sugar metabolism) in Phainopepla nitens.
